Lipoprotein biosynthesis (N-acyl transfer) in Streptomyces cellostaticus

Class: Protein modification. Proteins placed by automatic annotation (unreviewed entries).

Member: apolipoprotein N-acyltransferase (EC 2.3.1.269). Genes: lnt (AQI88_16675, A0A101NLV9), lnt (AQI88_31605, A0A117PUM4)
  N-terminal S-1,2-diacyl-sn-glyceryl-L-cysteinyl-[lipoprotein] + a glycerophospholipid = N-acyl-S-1,2-diacyl-sn-glyceryl-L-cysteinyl-[lipoprotein] + a 2-acyl-sn-glycero-3-phospholipid + H(+) [RHEA:48228]
